Glutamine biosynthesis in Roseococcus microcysteis NIBR12

Genome GCF_014764365.1 (Alphaproteobacteria); 5 of 6 orthologous groups present.

- GlnA, Glutamine synthetase (COG0174; EC 6.3.1.2): ICW72_RS18190 (WP_191083962.1, 474 aa)
- GltB1, Glutamate synthase domain 1 (COG0067; EC 1.4.1.13): ICW72_RS00090 (WP_191084363.1, 1509 aa)
- GltB2, Glutamate synthase domain 2 (COG0069; EC 1.4.1.13): ICW72_RS00090 (WP_191084363.1, 1509 aa)
- GltB3, Glutamate synthase domain 3 (COG0070; EC 1.4.1.13): ICW72_RS00090 (WP_191084363.1, 1509 aa)
- GltD, NADPH-dependent glutamate synthase small chain (COG0493; EC 1.4.1.13): ICW72_RS00085 (WP_191084362.1, 478 aa)
Not found in this genome: GdhA (COG0334)
